Organism: Moorena producens 3L. Proteins placed by automatic annotation (unreviewed entries).

Sub-pathway: (S)-tetrahydrodipicolinate from L-aspartate
Step 1 of 4: aspartate kinase (EC 2.7.2.4). Genes: LYNGBM3L_03520 (F4XRR0), LYNGBM3L_29060 (F4XTD1)
  L-aspartate + ATP = 4-phospho-L-aspartate + ADP [RHEA:23776]
Step 2 of 4: aspartate-semialdehyde dehydrogenase (EC 1.2.1.11). Genes: asd (LYNGBM3L_32460, F4XTU6)
  L-aspartate 4-semialdehyde + phosphate + NADP(+) = 4-phospho-L-aspartate + NADPH + H(+) [RHEA:24284]
Step 3 of 4: 4-hydroxy-tetrahydrodipicolinate synthase (EC 4.3.3.7). Genes: dapA (LYNGBM3L_32470, F4XTU7)
  L-aspartate 4-semialdehyde + pyruvate = (2S,4S)-4-hydroxy-2,3,4,5-tetrahydrodipicolinate + H2O + H(+) [RHEA:34171]
Step 4 of 4: 4-hydroxy-tetrahydrodipicolinate reductase (EC 1.17.1.8). Genes: dapB (LYNGBM3L_31630, F4XU12)
  (S)-2,3,4,5-tetrahydrodipicolinate + NADP(+) + H2O = (2S,4S)-4-hydroxy-2,3,4,5-tetrahydrodipicolinate + NADPH + H(+) [RHEA:35331]
  (S)-2,3,4,5-tetrahydrodipicolinate + NAD(+) + H2O = (2S,4S)-4-hydroxy-2,3,4,5-tetrahydrodipicolinate + NADH + H(+) [RHEA:35323]

Sub-pathway: LL-2,6-diaminopimelate from (S)-tetrahydrodipicolinate (aminotransferase route)
Step 1 of 1: LL-diaminopimelate aminotransferase (EC 2.6.1.83). Genes: dapL (LYNGBM3L_08940, F4XJW8)
  (2S,6S)-2,6-diaminopimelate + 2-oxoglutarate = (S)-2,3,4,5-tetrahydrodipicolinate + L-glutamate + H2O + H(+) [RHEA:23988]

Sub-pathway: DL-2,6-diaminopimelate from LL-2,6-diaminopimelate
Step 1 of 1: diaminopimelate epimerase (EC 5.1.1.7). Genes: dapF (LYNGBM3L_66680, F4Y1N1)
  (2S,6S)-2,6-diaminopimelate = meso-2,6-diaminopimelate [RHEA:15393]

Sub-pathway: L-lysine from DL-2,6-diaminopimelate
Step 1 of 1: diaminopimelate decarboxylase (EC 4.1.1.20). Genes: lysA (LYNGBM3L_14390, F4XLC1)
  meso-2,6-diaminopimelate + H(+) = L-lysine + CO2 [RHEA:15101]

Pathway: L-lysine biosynthesis via DAP pathway (amino-acid biosynthesis) in Moorena producens 3L.
